Target: Ereg
Organism: Rattus norvegicus (translated from human by orthology)
Evidence: text mining, prediction, high-throughput screens or automatic expansion of pathway diagrams; not curated as such by hand
Identifier: Q9Z0L5
Protein name: Proepiregulin

Text-mined or predicted regulation:
- A0A8J8XG14 induces transcription of Ereg [ExTRI; PMID 22508389]
- A6JNM5 induces transcription of Ereg [ExTRI; PMID 22508389]
- Egr1 induces transcription of Ereg [GEREDB; PMID 20190820]
- Mbd2 induces transcription of Ereg [ExTRI; PMID 23074094]
- Zfp263 regulates transcription of Ereg [ENCODE-proximal, PAZAR, DoRothEA confidence D; PMID 19887448]
- Transcription factors without a cited paper, each regulates transcription of Ereg: A0A8I5ZMQ8, Fos, Foxa1, Gata2, Gata3, Tal1, Tp53 [PAZAR, DoRothEA confidence D]; Cdx2, Elf3, Hnf1b, Irf1, Klf6, Nr1h2, Smad5 [ReMap, DoRothEA confidence D]; Ep300 [ENCODE-distal]